IRS activation

Organism: Gallus gallus
Source: Reactome R-GGA-74713

Inferred computationally, by protein orthology, from the curated human pathway; names of forms and residue numbers follow that pathway's proteins.

Parent pathway: Insulin receptor signalling cascade

Steps in order:

(1) Binding of IRS to insulin receptor
Equation: Insulin:p-6Y-Insulin receptor [plasma membrane] + IRS1,2 [cytosol] => IRS:Insulin:p-6Y-Insulin receptor [plasma membrane]
Inhibitors (-): GRB10:INSR [plasma membrane]
Where:
  Insulin:p-6Y-Insulin receptor = complex of p-6Y-insulin receptor, Insulin
  p-6Y-insulin receptor = complex of 2 INSR(28-758), 2 p-6Y-INSR(763-1382)
  p-6Y-INSR(763-1382): with O4'-phospho-L-tyrosine at 999, O4'-phospho-L-tyrosine at 1185, O4'-phospho-L-tyrosine at 1189, O4'-phospho-L-tyrosine at 1190, O4'-phospho-L-tyrosine at 1355, O4'-phospho-L-tyrosine at 1361
  Insulin = complex of 4xHC-INS(90-110), 2xHC-INS(25-54)
  4xHC-INS(90-110): with L-cystine (cross-link) at 95, L-cystine (cross-link) at 109, L-cystine (cross-link) at 96
  2xHC-INS(25-54): with L-cystine (cross-link) at 31, L-cystine (cross-link) at 43
  IRS1,2 = any of IRS2, LOC107051846
  IRS:Insulin:p-6Y-Insulin receptor = complex of Insulin:p-6Y-Insulin receptor, IRS1,2
  GRB10:INSR = complex of Insulin:p-6Y-Insulin receptor, GRB10
References, PMID: 15316008, 9609109, 3166375
Follows, from another pathway: Autophosphorylation of insulin receptor (in Signaling by Insulin receptor)
Next: step 2

(2) Phosphorylation of IRS
Equation: IRS:Insulin:p-6Y-Insulin receptor [plasma membrane] + ATP [cytosol] => ADP [cytosol] + p-Y-IRS:Insulin:p-6Y-Insulin receptor [plasma membrane]
Catalysed by: IRS:Insulin:p-6Y-Insulin receptor [plasma membrane], transmembrane receptor protein tyrosine kinase activity (EC 2.7.10.1)
Where:
  p-Y-IRS:Insulin:p-6Y-Insulin receptor = complex of Insulin:p-6Y-Insulin receptor, p-Y-IRS1,p-Y-IRS2
  p-Y-IRS1,p-Y-IRS2 = any of phospho-LOC107051846 {O4'-phospho-L-tyrosine}, p-Y-IRS2
  p-Y-IRS2: with O4'-phospho-L-tyrosine
References, PMID: 16814735
Next: step 3

(3) Dissociation of IRS-P from insulin receptor
Equation: p-Y-IRS:Insulin:p-6Y-Insulin receptor [plasma membrane] => Insulin:p-6Y-Insulin receptor [plasma membrane] + p-Y-IRS1,p-Y-IRS2 [cytosol]
References, PMID: 11063744, 15069075
Leads on, in another pathway, to: p-Y-IRS1,p-Y-IRS2 bind PI3K (in IRS-mediated signalling); GRB2-1:SOS1 binds p-IRS1,p-IRS2 (in SOS-mediated signalling)

Members (5): GRB10, INS, INSR, IRS2, LOC107051846